EMBL GEMs Nocardia rhamnosiphila NBRC 108938 NRRL B 24637: Fatty Acid Metabolism
Organism: Nocardia rhamnosiphila NBRC 108938 NRRL B 24637
10 reactions and 7 genes.
The model file names no subsystems; reactions are grouped by the subsystem or pathway that their identifiers have in BiGG, VMH, KEGG or MetaCyc, so a group may be only a fragment of its pathway.

- H+ + NADPH + O2 + Palmitoyl-CoA (n-C16:0CoA) → 2 H2O + Hexadecenoyl-CoA (n-C16:1CoA) + NADP+ in the cytosol. Palmitoyl CoA desaturase  n C160CoA   n C161CoA (EC 1.14.19.1), encoded by NRH01S_RS17870 [WP_030525956_1].
- H+ + NADPH + O2 + Stearoyl-CoA (n-C18:0CoA) → 2 H2O + NADP+ + Octadecenoyl-CoA (n-C18:1CoA) in the cytosol. Stearoyl CoA desaturase  n C180CoA   n C181CoA (EC 1.14.19.1), encoded by NRH01S_RS21745 [WP_030522829_1].
- ATP + 9 CoA + 7 FAD + 8 H2O + 8 NAD+ + Octadecenoate (n-C18:1) → 9 Acetyl-CoA + AMP + 7 FADH2 + 8 H+ + 8 NADH + Diphosphate in the cytosol. FAO10, encoded by NRH01S_RS16705 [WP_030524251_1] and NRH01S_RS16700 [WP_030524252_1] and NRH01S_RS34115 [WP_030524620_1] and NRH01S_RS34785 [WP_030525505_1].
- ATP + 8 CoA + 6 FAD + 7 H2O + Hexadecenoate (n-C16:1) + 7 NAD+ → 8 Acetyl-CoA + AMP + 6 FADH2 + 7 H+ + 7 NADH + Diphosphate in the cytosol. FAO11, encoded by NRH01S_RS16705 [WP_030524251_1] and NRH01S_RS16700 [WP_030524252_1] and NRH01S_RS34115 [WP_030524620_1] and NRH01S_RS34785 [WP_030525505_1].
- ATP + 8 CoA + 7 FAD + 7 H2O + Hexadecanoate (n-C16:0) + 7 NAD+ → 8 Acetyl-CoA + AMP + 7 FADH2 + 7 H+ + 7 NADH + Diphosphate in the cytosol. Fatty acid oxidation (n-C16:0), encoded by NRH01S_RS16705 [WP_030524251_1] and NRH01S_RS16700 [WP_030524252_1] and NRH01S_RS34115 [WP_030524620_1] and NRH01S_RS34785 [WP_030525505_1].
- ATP + 9 CoA + 8 FAD + 8 H2O + 8 NAD+ + Octadecanoate (n-C18:0) → 9 Acetyl-CoA + AMP + 8 FADH2 + 8 H+ + 8 NADH + Diphosphate in the cytosol. Fatty acid oxidation (octadecanoate), encoded by NRH01S_RS16705 [WP_030524251_1] and NRH01S_RS16700 [WP_030524252_1] and NRH01S_RS34115 [WP_030524620_1] and NRH01S_RS34785 [WP_030525505_1].
- Dodecanoate (n-C12:0) + 3 H+ + Malonyl-CoA + 2 NADPH → CO2 + CoA + H2O + 2 NADP+ + Tetradecanoate (n-C14:0) in the cytosol. Fatty acid synthase  n C140 (EC 2.3.1.85), encoded by NRH01S_RS25450 [WP_030524668_1].
- ATP + 7 CoA + 6 FAD + 6 H2O + 6 NAD+ + Tetradecanoate (n-C14:0) → 7 Acetyl-CoA + AMP + 6 FADH2 + 6 H+ + 6 NADH + Diphosphate in the cytosol. Fatty acid oxidation (tetradecanoate), encoded by NRH01S_RS16705 [WP_030524251_1] and NRH01S_RS16700 [WP_030524252_1] and NRH01S_RS34115 [WP_030524620_1] and NRH01S_RS34785 [WP_030525505_1].
- 3 H+ + Malonyl-CoA + 2 NADPH + Octadecanoate (n-C18:0) → CO2 + CoA + H2O + 2 NADP+ + Arachidic acid in the cytosol. FAS200, no gene assigned.
- H2O + Phosphatidyl 1D myo inositol → 1,2-Diacyl-sn-glycerol (dihexadecanoyl, n-C16:0) + H+ + 1D-myo-Inositol 1-phosphate in the cytosol. PLCD, no gene assigned.

Genes: NRH01S_RS17870, NRH01S_RS21745, NRH01S_RS16705, NRH01S_RS16700, NRH01S_RS34115, NRH01S_RS34785, NRH01S_RS25450